L-arabinan degradation in Zasmidium cellare ATCC 36951

Class: Glycan metabolism. Proteins placed by automatic annotation (unreviewed entries).

Other members. Genes: M409DRAFT_37819 (A0A6A6BZD9), M409DRAFT_69667 (A0A6A6C3R1), M409DRAFT_58677 (A0A6A6C420), M409DRAFT_69275 (A0A6A6C536), M409DRAFT_27399 (A0A6A6C5R2), M409DRAFT_26078 (A0A6A6CDF1), M409DRAFT_67631 (A0A6A6CG69), M409DRAFT_24099 (A0A6A6CIM5), M409DRAFT_36435 (A0A6A6CLZ9), M409DRAFT_36072 (A0A6A6CUM8), M409DRAFT_18650 (A0A6A6CZE9)
